S-adenosyl-L-methionine biosynthesis in Trifolium medium

Class: Amino-acid biosynthesis. Proteins placed by automatic annotation (unreviewed entries).

Sub-pathway: S-adenosyl-L-methionine from L-methionine
Step 1 of 1: methionine adenosyltransferase (EC 2.5.1.6). Genes: A2U01_0004092 (A0A392M7Y5), A0A392NVH7
  L-methionine + ATP + H2O = S-adenosyl-L-methionine + phosphate + diphosphate [RHEA:21080]

Not placed at a step:
Other members. Genes: A0A392PJ72, A0A392Q2W2, A0A392QYR2
